# Rps6ka3
Organism: Rattus norvegicus (translated from human by orthology)
Modification: phosphorylation
Evidence: text mining, prediction, high-throughput screens or automatic expansion of pathway diagrams; not curated as such by hand; the effect may be indirect

Proteins and sites reported downstream:
- A6HIS0: Ser157 [KEA; PMID 17570479]
- Ablim1: Ser136 [KEA; PMID 17570479]; Ser355 [KEA; PMID 17570479]
- Acly: Ser454 [KEA; PMID 17570479]
- Aco1: Ser138 [KEA; PMID 17570479]
- Add1: Ser724 [KEA; PMID 17570479]
- Add3: Ser692 [KEA; PMID 17570479]
- Aqp2: Ser256 [KEA; PMID 17570479]
- Arhgef12: Ser1290 [REACH, Sparser; PMID 29279389, 33972681]
- Arhgef2: Ser885 [KEA; PMID 17570479]
- Atm: Ser1988 [REACH; PMID 24086335]
- Atn1: Ser100 [KEA; PMID 17570479]
- Atp2a2: Ser38 [KEA; PMID 17570479]
- B5DF98: Ser337 [KEA; PMID 17570479]
- Bad: Ser156 [KEA; PMID 17570479]
- Brd3: Ser263 [KEA; PMID 17570479]
- Camk2g: Thr287 [KEA; PMID 17570479]
- Camkk2: Ser510 [KEA; PMID 17570479]
- Carhsp1: Ser52 [KEA; PMID 17570479]
- Cdc25a: Ser297 [KEA; PMID 17570479]
- Cdk1: Ser39 [KEA; PMID 17570479]
- Cdk13: Ser318 [KEA; PMID 17570479]
- Cdkn1a: Ser146 [Sparser; PMID 24136223]
- Cftr: Ser808 [KEA; PMID 17570479]
- Chek1: Ser280 [KEA; PMID 17570479]
- Cnot12: Ser1642 [KEA; PMID 17570479]
- Cnp: Ser22 [KEA; PMID 17570479]
- Cryaa: Ser145 [KEA; PMID 17570479]
- Ctr9: Ser941 [KEA; PMID 17570479]
- Cyp2f2: Ser128 [KEA; PMID 17570479]
- D3ZGS2: Ser2032 [KEA; PMID 17570479]
- D3ZMS2: Ser739 [KEA; PMID 17570479]
- Dclk1: Ser45 [KEA; PMID 17570479]
- Ddx23: Ser14 [KEA; PMID 17570479]
- Dlg4: Ser295 [KEA; PMID 17570479]
- Dlgap1: Ser418 [KEA; PMID 17570479]
- Dnajc5: Ser10 [KEA; PMID 17570479]
- ENSRNOP00000023925: Ser238 [KEA; PMID 17570479]
- Ebag9: Ser36 [KEA; PMID 17570479]
- Eif2b5: Ser539 [KEA; PMID 17570479]
- Eif4b: Ser422 [KEA; PMID 17570479]
- Eif5b: Ser183 [KEA; PMID 17570479]
- Epb41l1: Ser648 [KEA; PMID 17570479]
- Epn2: Ser173 [KEA; PMID 17570479]
- Evl: Ser329 [KEA; PMID 17570479]; Ser333 [KEA; PMID 17570479]
- Exoc2: Ser432 [KEA; PMID 17570479]
- F1M3R5: Ser511 [KEA; PMID 17570479]
- Foxo1: Ser250 [KEA; PMID 17570479]
- Foxo3: Ser252 [KEA; PMID 17570479]
- Gabrb1: Ser434 [KEA; PMID 17570479]
- Gabrb2: Ser434 [KEA; PMID 17570479]
- Gata4: Ser261 [REACH; PMID 22227582]
- Grin1: Ser896 [KEA; PMID 17570479]
- Grin2b: Ser1303 [KEA; PMID 17570479]
- Gys1: Ser641 [KEA; PMID 17570479]; Ser652 [KEA; PMID 17570479]; Ser711 [KEA; PMID 17570479]
- Hand1: Ser98 [KEA; PMID 17570479]; Thr107 [KEA; PMID 17570479]; Ser109 [KEA; PMID 17570479]
- Hdac4: Ser466 [KEA; PMID 17570479]; Ser630 [KEA; PMID 17570479]; Ser634 [KEA; PMID 17570479]
- Hes1: Ser38 [KEA; PMID 17570479]
- Hsf1: Ser230 [KEA; PMID 17570479]
- Hspb1: Ser86 [REACH, Sparser; PMID 27041561]
- IPI00476429: Ser613 [KEA; PMID 17570479]
- Irf2bpl: Ser321 [KEA; PMID 17570479]
- Irs1: Ser265 [KEA; PMID 17570479]; Ser302 [KEA; PMID 17570479]; Ser325 [KEA; PMID 17570479]; Ser336 [KEA; PMID 17570479]
- Irs2: Ser574 [KEA; PMID 17570479]; Ser1092 [KEA; PMID 17570479]
- Itsn1: Ser315 [KEA; PMID 17570479]
- Kif1c: Ser1086 [KEA; PMID 17570479]
- Klc2: Ser582 [KEA; PMID 17570479]
- L1cam: Ser1154 [Reactome]
- Lats1: Ser464 [KEA; PMID 17570479]
- Lcp2: Ser207 [KEA; PMID 17570479]
- Lipe: Ser865 [KEA; PMID 17570479]
- Lmna: Ser404 [KEA; PMID 17570479]
- Lmo7: Ser1546 [KEA; PMID 17570479]; Ser1563 [KEA; PMID 17570479]
- Map3k8: Ser400 [KEA; PMID 17570479]
- Matr3: Ser188 [KEA; PMID 17570479]; Ser598 [KEA; PMID 17570479]
- Mef2d: Ser180 [KEA; PMID 17570479]
- Met: Ser986 [KEA; PMID 17570479]
- Mtor: Ser2448 [KEA; PMID 17570479]
- Mylk: Ser1803 [KEA; PMID 17570479]
- NP+001100331: Ser327 [KEA; PMID 17570479]
- NP+001100447: Ser493 [KEA; PMID 17570479]
- NP+001104263: Ser20 [KEA; PMID 17570479]; Ser82 [KEA; PMID 17570479]
- NP+001264083: Ser774 [KEA; PMID 17570479]; Ser927 [KEA; PMID 17570479]; Ser1070 [KEA; PMID 17570479]; Ser1380 [KEA; PMID 17570479]; Ser1575 [KEA; PMID 17570479]; Ser2000 [KEA; PMID 17570479]; Ser2002 [KEA; PMID 17570479]; Ser2538 [KEA; PMID 17570479]
- Ncf1: Ser304 [KEA; PMID 17570479]; Ser329 [KEA; PMID 17570479]
- Nelfe: Ser115 [KEA; PMID 17570479]
- Nfatc4: Ser272 [PhosphoNetworks]
- Nherf1: Ser287 [KEA; PMID 17570479]
- Nolc1: Ser628 [KEA; PMID 17570479]
- Pak2: Ser20 [KEA; PMID 17570479]
- Pdc: Ser73 [KEA; PMID 17570479]
- Pdcd4: Ser76 [Sparser; PMID 27028868]; Ser457 [Sparser; PMID 27028868]
- Pde3b: Ser302 [KEA; PMID 17570479]
- Pde4b: Ser133 [KEA; PMID 17570479]
- Pdpk1: Ser244 [NCI-PID; PMID 10480933, 10856237]
- Pea15: Ser116 [KEA; PMID 17570479]
- Pfkfb2: Ser486 [KEA; PMID 17570479]
- Phkb: Ser700 [KEA; PMID 17570479]
- Pklr: Ser12 [KEA; PMID 17570479]
- Plcb3: Ser1105 [KEA; PMID 17570479]
- Pld1: Thr147 [REACH, Sparser; PMID 26437780, 30728767]
- Plec: Ser4389 [KEA; PMID 17570479]
- Plin1: Ser81 [KEA; PMID 17570479]
- Pnisr: Ser211 [KEA; PMID 17570479]
- Pnn: Ser702 [KEA; PMID 17570479]
- Ppig: Thr356 [KEA; PMID 17570479]
- Ppp1r12a: Ser507 [REACH; PMID 31138649]; Ser669 [Sparser; PMID 30377223]
- Ppp1r14a: Ser12 [KEA; PMID 17570479]
- Ppp1r1a: Thr35 [KEA; PMID 17570479]
- Ppp1r9b: Ser100 [KEA; PMID 17570479]
- Ppp3ca: Ser411 [KEA; PMID 17570479]
- Prdm2: Ser637 [KEA; PMID 17570479]
- Prkd1: Ser203 [KEA; PMID 17570479]
- Psma5: Ser56 [KEA; PMID 17570479]
- Ptpn12: Ser434 [KEA; PMID 17570479]
- Ptpn7: Ser44 [KEA; PMID 17570479]
- Pum2: Ser181 [KEA; PMID 17570479]
- Q6MG76: Ser250 [KEA; PMID 17570479]
- Raf1: Ser43 [KEA; PMID 17570479]; Ser259 [KEA; PMID 17570479]
- Rap1a: Ser180 [KEA; PMID 17570479]
- Rap1b: Ser179 [KEA; PMID 17570479]
- Rbm7: Ser70 [KEA; PMID 17570479]
- Rin1: Ser351 [KEA; PMID 17570479]
- Rps6ka1: Ser380 [Reactome]
- Ryr1: Ser2840 [KEA; PMID 17570479]
- Ryr2: Ser2798 [KEA; PMID 17570479]; Ser2810 [KEA; PMID 17570479]
- S1pr1: Thr237 [KEA; PMID 17570479]
- Sash3: Ser27 [KEA; PMID 17570479]
- Scn2a: Ser610 [KEA; PMID 17570479]
- Sdc2: Ser187 [KEA; PMID 17570479]
- Smad2: Ser465 [KEA; PMID 17570479]
- Smad3: Ser423 [KEA; PMID 17570479]
- Smarcc2: Ser302 [KEA; PMID 17570479]; Ser304 [KEA; PMID 17570479]
- Spag9: Ser716 [KEA; PMID 17570479]
- Sptbn1: Ser2097 [KEA; PMID 17570479]; Ser2154 [KEA; PMID 17570479]
- Srrm1: Ser387 [KEA; PMID 17570479]; Ser400 [KEA; PMID 17570479]; Ser547 [KEA; PMID 17570479]; Ser549 [KEA; PMID 17570479]; Ser558 [KEA; PMID 17570479]; Ser560 [KEA; PMID 17570479]; Ser587 [KEA; PMID 17570479]; Ser609 [KEA; PMID 17570479]; Ser620 [KEA; PMID 17570479]; Ser630 [KEA; PMID 17570479]
- Srsf10: Ser133 [KEA; PMID 17570479]
- Srsf2: Ser191 [KEA; PMID 17570479]
- Srsf7: Ser183 [KEA; PMID 17570479]; Ser233 [KEA; PMID 17570479]
- Syn1: Ser9 [KEA; PMID 17570479]; Ser425 [KEA; PMID 17570479]; Ser566 [KEA; PMID 17570479]; Ser568 [KEA; PMID 17570479]
- Synrg: Ser844 [KEA; PMID 17570479]
- Tert: Ser227 [KEA; PMID 17570479]; Ser825 [KEA; PMID 17570479]
- Tjp2: Ser239 [KEA; PMID 17570479]
- Tmem230: Ser24 [KEA; PMID 17570479]
- Tnni3: Ser78 [KEA; PMID 17570479]
- Top2b: Ser1539 [KEA; PMID 17570479]
- Tph1: Ser58 [KEA; PMID 17570479]
- Tra2b: Ser264 [KEA; PMID 17570479]
- Trim28: Ser474 [KEA; PMID 17570479]
- Trip12: Ser312 [KEA; PMID 17570479]
- Tsc2: Ser939 [KEA; PMID 17570479]
- Uba1: Ser13 [KEA; PMID 17570479]
- XP+001068152: Ser293 [KEA; PMID 17570479]
- XP+006229864: Ser224 [KEA; PMID 17570479]
- XP+038949896: Ser597 [KEA; PMID 17570479]
- XP+233609: Ser530 [KEA; PMID 17570479]
- Ywhab: Ser59 [KEA; PMID 17570479]
- Ywhaz: Ser58 [KEA; PMID 17570479]